Aminoacyl-tRNA biosynthesis - Flavobacterium sangjuense
KEGG pathway fsn00970
Organism: Flavobacterium sangjuense (Prokaryotes > Bacteria > Bacteroidota > Flavobacterium)
Derived from the reference map by orthology, which does not show that the pathway is active here.
Class: Genetic Information Processing > Translation

Reactions
  L-Tyrosine => L-Tyrosyl-tRNA(Tyr). ATP + L-Tyrosine + tRNA(Tyr) <=> AMP + Diphosphate + L-Tyrosyl-tRNA(Tyr) (R02918, EC 6.1.1.1). Catalysed by tyrosyl-tRNA synthetase: tyrS (GS03_00890).
  L-Alanine => L-Alanyl-tRNA. ATP + L-Alanine + tRNA(Ala) <=> AMP + Diphosphate + L-Alanyl-tRNA (R03038, EC 6.1.1.7). Catalysed by alanyl-tRNA synthetase: alaS (GS03_00136).
  L-Arginine => L-Arginyl-tRNA(Arg). ATP + L-Arginine + tRNA(Arg) <=> AMP + Diphosphate + L-Arginyl-tRNA(Arg) (R03646, EC 6.1.1.19). Catalysed by arginyl-tRNA synthetase: argS (GS03_02652).
  L-Asparagine => L-Asparaginyl-tRNA(Asn). ATP + L-Asparagine + tRNA(Asn) <=> AMP + Diphosphate + L-Asparaginyl-tRNA(Asn) (R03648, EC 6.1.1.22). Catalysed by asparaginyl-tRNA synthetase: asnS (GS03_00861).
  L-Cysteine => L-Cysteinyl-tRNA(Cys). ATP + L-Cysteine + tRNA(Cys) <=> AMP + Diphosphate + L-Cysteinyl-tRNA(Cys) (R03650, EC 6.1.1.16). Catalysed by cysteinyl-tRNA synthetase: cysS (GS03_01990).
  L-Glutamine => Glutaminyl-tRNA. ATP + L-Glutamine + tRNA(Gln) <=> AMP + Diphosphate + Glutaminyl-tRNA (R03652, EC 6.1.1.18). Catalysed by glutaminyl-tRNA synthetase: glnS (GS03_00586).
  Glycine => Glycyl-tRNA(Gly). ATP + Glycine + tRNA(Gly) <=> AMP + Diphosphate + Glycyl-tRNA(Gly) (R03654, EC 6.1.1.14). Catalysed by glycyl-tRNA synthetase: glyQS (GS03_00460).
  L-Histidine => L-Histidyl-tRNA(His). ATP + L-Histidine + tRNA(His) <=> AMP + Diphosphate + L-Histidyl-tRNA(His) (R03655, EC 6.1.1.21). Catalysed by histidyl-tRNA synthetase: hisS (GS03_00026).
  L-Isoleucine => L-Isoleucyl-tRNA(Ile). ATP + L-Isoleucine + tRNA(Ile) <=> AMP + Diphosphate + L-Isoleucyl-tRNA(Ile) (R03656, EC 6.1.1.5). Catalysed by isoleucyl-tRNA synthetase: ileS (GS03_00506).
  L-Leucine => L-Leucyl-tRNA. ATP + L-Leucine + tRNA(Leu) <=> AMP + Diphosphate + L-Leucyl-tRNA (R03657, EC 6.1.1.4). Catalysed by leucyl-tRNA synthetase: leuS (GS03_00874).
  L-Lysine => L-Lysyl-tRNA. ATP + L-Lysine + tRNA(Lys) <=> AMP + Diphosphate + L-Lysyl-tRNA (R03658, EC 6.1.1.6). Catalysed by lysyl-tRNA synthetase, class II: lysS (GS03_00098).
  L-Methionine => L-Methionyl-tRNA. ATP + L-Methionine + tRNA(Met) <=> AMP + Diphosphate + L-Methionyl-tRNA (R03659, EC 6.1.1.10). Catalysed by methionyl-tRNA synthetase: metG (GS03_00716).
  L-Methionyl-tRNA + 10-Formyltetrahydrofolate <=> Tetrahydrofolate + N-Formylmethionyl-tRNA (R03940, EC 2.1.2.9). Catalysed by methionyl-tRNA formyltransferase: fmt (GS03_00019).
  L-Phenylalanine => L-Phenylalanyl-tRNA(Phe). ATP + L-Phenylalanine + tRNA(Phe) <=> AMP + Diphosphate + L-Phenylalanyl-tRNA(Phe) (R03660, EC 6.1.1.20). Catalysed by phenylalanyl-tRNA synthetase alpha chain: pheS (GS03_00537); phenylalanyl-tRNA synthetase beta chain: pheT (GS03_01584).
  L-Proline => L-Prolyl-tRNA(Pro). ATP + L-Proline + tRNA(Pro) <=> AMP + Diphosphate + L-Prolyl-tRNA(Pro) (R03661, EC 6.1.1.15). Catalysed by prolyl-tRNA synthetase: proS (GS03_01489).
  L-Serine => L-Seryl-tRNA(Ser). ATP + L-Serine + tRNA(Ser) <=> AMP + Diphosphate + L-Seryl-tRNA(Ser) (R03662, EC 6.1.1.11). Catalysed by seryl-tRNA synthetase: serS (GS03_00821).
  L-Threonine => L-Threonyl-tRNA(Thr). ATP + L-Threonine + tRNA(Thr) <=> AMP + Diphosphate + L-Threonyl-tRNA(Thr) (R03663, EC 6.1.1.3). Catalysed by threonyl-tRNA synthetase: thrS (GS03_01555).
  L-Tryptophan => L-Tryptophanyl-tRNA(Trp). ATP + L-Tryptophan + tRNA(Trp) <=> AMP + Diphosphate + L-Tryptophanyl-tRNA(Trp) (R03664, EC 6.1.1.2). Catalysed by tryptophanyl-tRNA synthetase: trpS (GS03_00656).
  L-Valine => L-Valyl-tRNA(Val). ATP + L-Valine + tRNA(Val) <=> AMP + Diphosphate + L-Valyl-tRNA(Val) (R03665, EC 6.1.1.9). Catalysed by valyl-tRNA synthetase: valS (GS03_01984).
  L-Aspartate => L-Aspartyl-tRNA(Asp). tRNA(Asp) + L-Aspartate + ATP <=> L-Aspartyl-tRNA(Asp) + Diphosphate + AMP (R05577, EC 6.1.1.12). Catalysed by aspartyl-tRNA synthetase: aspS (GS03_00772).
  L-Serine => L-Seryl-tRNA(Sec). ATP + L-Serine + tRNA(Sec) <=> AMP + Diphosphate + L-Seryl-tRNA(Sec) (R08218, EC 6.1.1.11). Catalysed by seryl-tRNA synthetase: serS.

Other genes on the map
  GS03_00412: tRNA-Ala [K14218]
  GS03_01559: tRNA-Ala [K14218]
  GS03_01096: tRNA-Ala [K14218]
  GS03_02570: tRNA-Ala [K14218]
  GS03_00195: tRNA-Arg [K14219]
  GS03_01972: tRNA-Arg [K14219]
  GS03_02181: tRNA-Arg [K14219]
  GS03_00824: tRNA-Asn [K14220]
  GS03_00923: tRNA-Asp [K14221]
  GS03_00588: tRNA-Cys [K14222]
  GS03_00323: tRNA-Gln [K14223]
  GS03_01490: tRNA-Glu [K14224]
  GS03_00228: tRNA-Gly [K14225]
  GS03_00259: tRNA-Gly [K14225]
  GS03_02558: tRNA-His [K14226]
  GS03_01558: tRNA-Ile [K14227]
  GS03_01095: tRNA-Ile [K14227]
  GS03_02571: tRNA-Ile [K14227]
  GS03_00258: tRNA-Leu [K14228]
  GS03_02526: tRNA-Leu [K14228]
  GS03_00939: tRNA-Leu [K14228]
  GS03_00815: tRNA-Leu [K14228]
  GS03_02524: tRNA-Lys [K14229]
  GS03_02525: tRNA-Lys [K14229]
  GS03_00024: tRNA-Met [K14230]
  GS03_00441: tRNA-Met [K14230]
  GS03_00155: tRNA-Met [K14230]
  GS03_00977: tRNA-Phe [K14231]
  GS03_02074: tRNA-Pro [K14232]
  GS03_01971: tRNA-Pro [K14232]
  GS03_01970: tRNA-Ser [K14233]
  GS03_02363: tRNA-Ser [K14233]
  GS03_00857: tRNA-Ser [K14233]
  GS03_00079: tRNA-Thr [K14234]
  GS03_00081: tRNA-Thr [K14234]
  GS03_01452: tRNA-Thr [K14234]
  GS03_00077: tRNA-Trp [K14235]
  GS03_00080: tRNA-Tyr [K14236]
  GS03_02593: tRNA-Tyr [K14236]
  GS03_01120: tRNA-Val [K14237]
